A KEGG organism pathway
Organism: Xanthomonas cerealis (Prokaryotes > Bacteria > other Gammaproteobacteria > Xanthomonas)
The steps and any description are KEGG's general ones. This genome's genes are matched to them by orthology.
Only part of this genome's gene assignments is listed here.

[Genes]
* ligD (KHA79_00175): bifunctional non-homologous end joining protein LigD [K01971; EC 6.5.1.1]

This pathway is Non-homologous end-joining - Xanthomonas cerealis.
KEGG pathway xcs03450
Class: Genetic Information Processing > Replication and repair
